Proteasomal Pup-dependent pathway in Janibacter indicus

Class: Protein degradation. Proteins placed by automatic annotation (unreviewed entries).

Other members. Genes: pup (ASJ30_07885, A0A1L3MGE0), pafA (ASJ30_07870, A0A1L3MGU4), prcB (ASJ30_07880, A0A1L3MGV2)
